MapMan bin: Nucleotide metabolism > deoxynucleotides
Species: Chara braunii
Database: MapMan bin assignment (PLAZA 5.0)
Identifier: 6.3
Parent bin: Nucleotide metabolism
Child terms with annotated genes: Nucleotide metabolism > deoxynucleotides > biosynthesis (4); Nucleotide metabolism > deoxynucleotides > salvage pathway (4); Nucleotide metabolism > deoxynucleotides > catabolism (5)

Nucleotide metabolism > deoxynucleotides > biosynthesis (4):
CBR_g41058, CBR_g41068, CBR_g51471, CBR_g52642

Nucleotide metabolism > deoxynucleotides > salvage pathway (4):
CBR_g30299, CBR_g41813, CBR_g4649, CBR_g50851

Nucleotide metabolism > deoxynucleotides > catabolism (5):
CBR_g21272, CBR_g832, CBR_g19095, CBR_g21266, CBR_g37457
